# Solute transport > carrier-mediated transport > APC superfamily

Organism: Daucus carota
Source: MapMan bin assignment (PLAZA 5.0)

Solute transport > carrier-mediated transport > APC superfamily > SulP family (14):
DCAR_023594, DCAR_002709, DCAR_024181, DCAR_002843, DCAR_032172, DCAR_006259, DCAR_028723, DCAR_027722, DCAR_001796, DCAR_026779, DCAR_016882, DCAR_007557, DCAR_029215, DCAR_015230

Solute transport > carrier-mediated transport > APC superfamily > metal cation transporter (NRAMP) (7):
DCAR_012773, DCAR_014378, DCAR_016670, DCAR_020083, DCAR_025566, DCAR_025769, DCAR_030891

Solute transport > carrier-mediated transport > APC superfamily > potassium cation transporter (HAK/KUP/KT) (14):
DCAR_001295, DCAR_001786, DCAR_003533, DCAR_007095, DCAR_007096, DCAR_007784, DCAR_011216, DCAR_014456, DCAR_019813, DCAR_021857, DCAR_023264, DCAR_024139, DCAR_030319, DCAR_031093

Solute transport > carrier-mediated transport > APC superfamily > NCS-1 family (1):
DCAR_015016

Solute transport > carrier-mediated transport > APC superfamily > NCS-2 family (17):
- DCAR_001423
- DCAR_001742
- DCAR_003881
- DCAR_003993
- DCAR_007869
- DCAR_009876
- DCAR_010395
- DCAR_014181
- DCAR_016499
- DCAR_019473
- DCAR_020940
- DCAR_021561
- DCAR_021579
- DCAR_024528
- DCAR_026119
- DCAR_026207
- DCAR_031300

Solute transport > carrier-mediated transport > APC superfamily > AAAP family (62):
DCAR_001947, DCAR_001948, DCAR_002958, DCAR_003154, DCAR_003203, DCAR_003204, DCAR_003258, DCAR_003567, DCAR_003568, DCAR_003569, DCAR_003574, DCAR_005031, DCAR_006422, DCAR_007017, DCAR_007154, DCAR_007155, DCAR_007936, DCAR_007937, DCAR_008542, DCAR_010999, DCAR_011001, DCAR_011096, DCAR_011774, DCAR_011890, DCAR_012109,
DCAR_012826, DCAR_012835, DCAR_013766, DCAR_013767, DCAR_014114, DCAR_014374, DCAR_015081, DCAR_015082, DCAR_015657, DCAR_016280, DCAR_018713, DCAR_019090, DCAR_019091, DCAR_019336, DCAR_019481, DCAR_020567, DCAR_020570, DCAR_020571, DCAR_021660, DCAR_021759, DCAR_021960, DCAR_022409, DCAR_022410, DCAR_022837, DCAR_023007,
DCAR_024842, DCAR_024843, DCAR_025530, DCAR_026294, DCAR_027477, DCAR_027716, DCAR_028546, DCAR_028818, DCAR_028941, DCAR_029368, DCAR_029369, DCAR_030146

Solute transport > carrier-mediated transport > APC superfamily > APC family (20):
DCAR_000655, DCAR_002198, DCAR_003758, DCAR_003863, DCAR_003865, DCAR_003866, DCAR_003867, DCAR_006334, DCAR_007269, DCAR_007848, DCAR_008329, DCAR_013486, DCAR_013793, DCAR_020654, DCAR_021962, DCAR_022818, DCAR_025071, DCAR_026675, DCAR_030825, DCAR_030895

Solute transport > carrier-mediated transport > APC superfamily > borate transporter (BOR) (9):
DCAR_026141, DCAR_002919, DCAR_002534, DCAR_031329, DCAR_025472, DCAR_003050, DCAR_009217, DCAR_030434, DCAR_025473

Solute transport > carrier-mediated transport > APC superfamily > proton:urea symporter (DUR) (1):
DCAR_006313

Solute transport > carrier-mediated transport > APC superfamily > aromatic amino acid transporter (HAAAP) (6):
- DCAR_001217
- DCAR_019108
- DCAR_019892
- DCAR_019893
- DCAR_019894
- DCAR_019895

Solute transport > carrier-mediated transport > APC superfamily > cation:chloride co-transporter (CCC) (2):
DCAR_027870, DCAR_003868

Identifier: 24.2.3
Parent bin: Solute transport > carrier-mediated transport
Child terms with annotated genes: Solute transport > carrier-mediated transport > APC superfamily > SulP family (14); Solute transport > carrier-mediated transport > APC superfamily > metal cation transporter (NRAMP) (7); Solute transport > carrier-mediated transport > APC superfamily > potassium cation transporter (HAK/KUP/KT) (14); Solute transport > carrier-mediated transport > APC superfamily > NCS-1 family (1); Solute transport > carrier-mediated transport > APC superfamily > NCS-2 family (17); Solute transport > carrier-mediated transport > APC superfamily > AAAP family (62); Solute transport > carrier-mediated transport > APC superfamily > APC family (20); Solute transport > carrier-mediated transport > APC superfamily > borate transporter (BOR) (9); Solute transport > carrier-mediated transport > APC superfamily > proton:urea symporter (DUR) (1); Solute transport > carrier-mediated transport > APC superfamily > aromatic amino acid transporter (HAAAP) (6); Solute transport > carrier-mediated transport > APC superfamily > cation:chloride co-transporter (CCC) (2)
